Polypeptide chain elongation in Streptomyces glaucescens

Class: Protein biosynthesis. Proteins placed by automatic annotation (unreviewed entries).

Other members. Genes: efp (SGLAU_06000, A0A089X2A0)
